# One carbon pool by folate - Ralstonia syzygii subsp. celebesensis
KEGG pathway rsg00670
Organism: Ralstonia syzygii subsp. celebesensis (Prokaryotes > Bacteria > Betaproteobacteria > Ralstonia)
Derived from the reference map by orthology, which does not show that the pathway is active here.
Only part of this genome's gene assignments is listed here.
Class: Metabolism > Metabolism of cofactors and vitamins

C1-unit interconversion, prokaryotes (module M00140, partly present)
1. Tetrahydrofolate <=> 5,10-Methylenetetrahydrofolate. 5,10-Methylenetetrahydrofolate + Glycine + H2O <=> Tetrahydrofolate + L-Serine (R00945, EC 2.1.2.1). Catalysed by glycine hydroxymethyltransferase: JK151_22080.
2. 5,10-Methylenetetrahydrofolate <=> 5,10-Methenyltetrahydrofolate. 5,10-Methylenetetrahydrofolate + NADP+ <=> 5,10-Methenyltetrahydrofolate + NADPH (R01220, EC 1.5.1.5). Catalysed by methylenetetrahydrofolate dehydrogenase (NADP+) / methenyltetrahydrofolate cyclohydrolase: folD (JK151_05965).
3. 5,10-Methenyltetrahydrofolate <=> 10-Formyltetrahydrofolate. 5,10-Methenyltetrahydrofolate + H2O <=> 10-Formyltetrahydrofolate + H+ (R01655, EC 3.5.4.9). Catalysed by methylenetetrahydrofolate dehydrogenase (NADP+) / methenyltetrahydrofolate cyclohydrolase: folD.
4. 10-Formyltetrahydrofolate <=> Tetrahydrofolate. Reaction R00943.

Methionine degradation (module M00035, partly present)
1. L-Methionine => S-Adenosyl-L-methionine. Orthophosphate + Diphosphate + S-Adenosyl-L-methionine <=> ATP + L-Methionine + H2O (R00177, EC 2.5.1.6). Catalysed by S-adenosylmethionine synthetase: JK151_01305.
2. S-Adenosyl-L-methionine => S-Adenosyl-L-homocysteine. S-Adenosyl-L-methionine + DNA cytosine <=> S-Adenosyl-L-homocysteine + 5-Methylcytosine in DNA (R04858, EC 2.1.1.37). Catalysed by DNA (cytosine-5)-methyltransferase 1: JK151_09265.
3. S-Adenosyl-L-homocysteine => L-Homocysteine. S-Adenosyl-L-homocysteine + H2O <=> Adenosine + L-Homocysteine (R00192, EC 3.13.2.1). Catalysed by adenosylhomocysteinase: JK151_02330.
4. L-Serine + L-Homocysteine => L-Cystathionine. Reaction R01290.

Further reactions
5-Methyltetrahydrofolate <=> Tetrahydrofolate. 5-Methyltetrahydrofolate + L-Homocysteine <=> Tetrahydrofolate + L-Methionine (R00946, EC 2.1.1.13). Catalysed by 5-methyltetrahydrofolate--homocysteine methyltransferase: JK151_03895, metH (JK151_03900).
Tetrahydrofolate <=> 5,10-Methylenetetrahydrofolate. [Protein]-S8-aminomethyldihydrolipoyllysine + Tetrahydrofolate <=> Dihydrolipoylprotein + 5,10-Methylenetetrahydrofolate + Ammonia (R04125, EC 2.1.2.10). Catalysed by glycine cleavage system T protein (aminomethyltransferase): gcvT (JK151_04490).
5,10-Methylenetetrahydrofolate <=> Dihydrofolate. dUMP + 5,10-Methylenetetrahydrofolate <=> Dihydrofolate + dTMP (R02101, EC 2.1.1.45). Catalysed by thymidylate synthase: JK151_20020.
Dihydrofolate <=> Tetrahydrofolate. Tetrahydrofolate + NAD+ <=> Dihydrofolate + NADH + H+ (R00936, EC 1.5.1.3). Catalysed by dihydrofolate reductase: JK151_20025.
Dihydrofolate <=> Tetrahydrofolate. Tetrahydrofolate + NADP+ <=> Dihydrofolate + NADPH + H+ (R00939, EC 1.5.1.3). Catalysed by dihydrofolate reductase: JK151_20025.
5,10-Methylenetetrahydrofolate => 5-Methyltetrahydrofolate. 5-Methyltetrahydrofolate + NAD+ <=> 5,10-Methylenetetrahydrofolate + NADH + H+ (R07168, EC 1.5.1.54). Catalysed by methylenetetrahydrofolate reductase (NADH): metF (JK151_02320).
5,10-Methenyltetrahydrofolate => Folinic acid. Folinic acid <=> 5,10-Methenyltetrahydrofolate + H2O (R02300, EC 2.1.2.10). Catalysed by glycine cleavage system T protein (aminomethyltransferase): gcvT.
Folinic acid => 5,10-Methenyltetrahydrofolate. ATP + Folinic acid + H+ <=> ADP + Orthophosphate + 5,10-Methenyltetrahydrofolate (R02301, EC 6.3.3.2). Catalysed by 5-formyltetrahydrofolate cyclo-ligase: JK151_02310.
5,10-Methenyltetrahydrofolate => Tetrahydrofolate. 5'-Phosphoribosylglycinamide + 5,10-Methenyltetrahydrofolate + H2O <=> 5'-Phosphoribosyl-N-formylglycinamide + Tetrahydrofolate (R04326, EC 2.1.2.2). Catalysed by phosphoribosylglycinamide formyltransferase 1: JK151_17645.
10-Formyltetrahydrofolate => Tetrahydrofolate. 10-Formyltetrahydrofolate + H2O <=> Formate + Tetrahydrofolate (R00944, EC 3.5.1.10). Catalysed by formyltetrahydrofolate deformylase: purU (JK151_20845).
10-Formyltetrahydrofolate <=> Tetrahydrofolate. 10-Formyltetrahydrofolate + 5'-Phosphoribosylglycinamide <=> Tetrahydrofolate + 5'-Phosphoribosyl-N-formylglycinamide (R04325, EC 2.1.2.2). Catalysed by phosphoribosylglycinamide formyltransferase 1: JK151_17645.
10-Formyltetrahydrofolate <=> Tetrahydrofolate. 10-Formyltetrahydrofolate + 1-(5'-Phosphoribosyl)-5-amino-4-imidazolecarboxamide <=> Tetrahydrofolate + 1-(5'-Phosphoribosyl)-5-formamido-4-imidazolecarboxamide (R04560, EC 2.1.2.3). Catalysed by phosphoribosylaminoimidazolecarboxamide formyltransferase / IMP cyclohydrolase: purH (JK151_00325).
Folate => Tetrahydrofolate. Tetrahydrofolate + 2 NAD+ <=> Folate + 2 NADH + 2 H+ (R00937, EC 1.5.1.3). Catalysed by dihydrofolate reductase: JK151_20025.
Folate => Tetrahydrofolate. Tetrahydrofolate + 2 NADP+ <=> Folate + 2 NADPH + 2 H+ (R00940, EC 1.5.1.3). Catalysed by dihydrofolate reductase: JK151_20025.
Folate <=> Dihydrofolate. Dihydrofolate + NAD+ <=> Folate + NADH + H+ (R02235, EC 1.5.1.3). Catalysed by dihydrofolate reductase: JK151_20025.
Folate <=> Dihydrofolate. Dihydrofolate + NADP+ <=> Folate + NADPH + H+ (R02236, EC 1.5.1.3). Catalysed by dihydrofolate reductase: JK151_20025.

Other genes on the map
gcvP (JK151_04480): aminomethyl-transferring glycine dehydrogenase [K00281; EC 1.4.4.2]
lpdA (JK151_06000): dihydrolipoyl dehydrogenase [K00382; EC 1.8.1.4]
lpdA (JK151_10380): dihydrolipoyl dehydrogenase [K00382; EC 1.8.1.4]
gcvH (JK151_04485): glycine cleavage system H protein [K02437]

Modules complete in this genome
Glycine cleavage system (M00621)
